RNA processing > organelle machinery > pre-mRNA splicing > plastidial RNA splicing
Triticum dicoccoides, MapMan bin assignment (PLAZA 5.0)

Identifier: 16.11.4.1
Parent bin: RNA processing > organelle machinery > pre-mRNA splicing
Child terms with annotated genes: RNA processing > organelle machinery > pre-mRNA splicing > plastidial RNA splicing > group-II intron splicing (21); RNA processing > organelle machinery > pre-mRNA splicing > plastidial RNA splicing > splicing factor (CFM2) (2); RNA processing > organelle machinery > pre-mRNA splicing > plastidial RNA splicing > splicing factor (CFM3) (2); RNA processing > organelle machinery > pre-mRNA splicing > plastidial RNA splicing > splicing factor (OTP51) (2); RNA processing > organelle machinery > pre-mRNA splicing > plastidial RNA splicing > splicing factor (OTP70) (1); RNA processing > organelle machinery > pre-mRNA splicing > plastidial RNA splicing > splicing factor (HPE1) (2)

RNA processing > organelle machinery > pre-mRNA splicing > plastidial RNA splicing > group-II intron splicing (21):
LOC119349635, TRIDC1AG054680, TRIDC1AG008190, TRIDC3BG031670, TRIDC3AG003910, LOC119363379, LOC119268067, TRIDC3BG054270, TRIDC7BG021940, LOC119354217, TRIDC7BG073840, TRIDC1BG062580, TRIDC7BG017690, TRIDC1AG037750, TRIDC1AG060450, TRIDC6AG046950, TRIDC7AG032410, LOC119312612, TRIDC3BG006390, TRIDC3AG048200, TRIDC3AG038830

RNA processing > organelle machinery > pre-mRNA splicing > plastidial RNA splicing > splicing factor (CFM2) (2):
- TRIDC2AG047960
- TRIDC2BG050450

RNA processing > organelle machinery > pre-mRNA splicing > plastidial RNA splicing > splicing factor (CFM3) (2):
LOC119295983, TRIDC4AG022700

RNA processing > organelle machinery > pre-mRNA splicing > plastidial RNA splicing > splicing factor (OTP51) (2):
LOC119317553 LOC119323808

RNA processing > organelle machinery > pre-mRNA splicing > plastidial RNA splicing > splicing factor (OTP70) (1):
TRIDC7BG057440

RNA processing > organelle machinery > pre-mRNA splicing > plastidial RNA splicing > splicing factor (HPE1) (2):
LOC119330928 LOC119337179
